ubiquinol-9 biosynthesis (eukaryotic)

Organism: Zea mays B97
Source: MaizeGDB_E2P2_B97 E2P2 pathway table (computationally predicted pathway/genome database)

Steps:
1. all-trans-nonaprenyl diphosphate + 4-hydroxybenzoate => 3-nonaprenyl-4-hydroxybenzoate + diphosphate (EC 2.5.1.39; 2.5.1.39-RXN)
   enzyme: 4-hydroxybenzoate polyprenyltransferase, encoded by Zm00018ab198060
2. 3-nonaprenyl-4-hydroxybenzoate + dioxygen + NADPH + H+ => 3,4-dihydroxy-5-all-trans-nonaprenylbenzoate + H2O + NADP+ (EC 1.14.13; RXN-9278)
   no enzyme is linked to this step in the database
3. S-adenosyl-L-methionine + 3,4-dihydroxy-5-all-trans-nonaprenylbenzoate => H+ + 3-methoxy-4-hydroxy-5-all-trans-nonaprenylbenzoate + S-adenosyl-L-homocysteine (EC 2.1.1.114; RXN-9281)
   enzyme: polyprenyldihydroxybenzoate methyltransferase, encoded by Zm00018ab365330, Zm00018ab365350, Zm00018ab365370, Zm00018ab365390, Zm00018ab365410, Zm00018ab365440, Zm00018ab365450, Zm00018ab365460, Zm00018ab394640
4. H+ + 3-methoxy-4-hydroxy-5-all-trans-nonaprenylbenzoate => 2-methoxy-6-(all-trans-nonaprenyl)phenol + CO2 (EC 4.1.1; RXN-9284)
   no enzyme is linked to this step in the database
5. 2-methoxy-6-(all-trans-nonaprenyl)phenol + dioxygen + a reduced two electron carrier => 2-methoxy-6-all trans-nonaprenyl-1,4-benzoquinol + H2O + an oxidized electron carrier (EC 1.14.18; RXN-9241)
   no enzyme is linked to this step in the database
6. S-adenosyl-L-methionine + 2-methoxy-6-all trans-nonaprenyl-1,4-benzoquinol => H+ + 6-methoxy-3-methyl-2-all-trans-nonaprenyl-1,4-benzoquinol + S-adenosyl-L-homocysteine (EC 2.1.1.201; RXN-9242)
   enzyme: 2-methoxy-6-polyprenyl-1,4-benzoquinol methylase, encoded by Zm00018ab147140, Zm00018ab208160, Zm00018ab379870, Zm00018ab407790, Zm00018ab416820
7. 6-methoxy-3-methyl-2-all-trans-nonaprenyl-1,4-benzoquinol + dioxygen + a reduced two electron carrier => 3-demethylubiquinol-9 + H2O + an oxidized electron carrier (EC 1.14.99; RXN-9243)
   no enzyme is linked to this step in the database
8. S-adenosyl-L-methionine + 3-demethylubiquinol-9 => H+ + ubiquinol-9 + S-adenosyl-L-homocysteine (EC 2.1.1.64; 2.1.1.64-RXN)
   enzyme: 3-demethylubiquinol 3-O-methyltransferase, encoded by Zm00018ab365330, Zm00018ab365350, Zm00018ab365370, Zm00018ab365390, Zm00018ab365410, Zm00018ab365440, Zm00018ab365450, Zm00018ab365460, Zm00018ab394640

Genes (15): Zm00018ab198060, Zm00018ab365330, Zm00018ab365350, Zm00018ab365370, Zm00018ab365390, Zm00018ab365410, Zm00018ab365440, Zm00018ab365450, Zm00018ab365460, Zm00018ab394640, Zm00018ab147140, Zm00018ab208160, Zm00018ab379870, Zm00018ab407790, Zm00018ab416820

Identifier: PWY-5871
Synonyms: Q9 biosynthesis; ubiquinone-9 biosynthesis (eukaryotic)
Pathway class: Ubiquinol Biosynthesis
Evidence in the reference record: experimental
References: PMID 4338233, 4378394, 15784989, 12437513

Summary (from the reference record of this pathway):
General Information: In plants, the major prenylquinones are plastoquinone and ubiquinone. Although both prenylquinones share the structural feature of the trans-polyprenyl tail attached to a benzoquinone skeleton, their subcellular localization and biochemical roles are distinct. Ubiquinone exists in the inner membrane of the mitochondrion, and transfers electrons from the NADH dehydrogenase complex to the cytochrome b-c1 complex in the respiratory chain reaction (see aerobic respiration I (cytochrome c)). In addition to their function in electron transfer, both plasto- and ubiquinone, in reduced form, are involved in antioxidant activity [PMID 2352956, 7503545]. Although ubiquinone-9 is known to be synthesized in Arabidopsis very little is known concerning the different biosynthetic steps involved. The pathway presented here is based on a eukaryotic ubiquinone-9 biosynthesis pathway that has been studied in other organisms. General Background Ubiquinone (also known as coenzyme Q) is an isoprenoid quinone that functions as an electron carrier in membranes. In eukaryotes ubiquinone is found mostly within the inner mitochondrial membrane, where it functions in respiratory electron transport, transferring two electrons from either complex I (NADH dehydrogenase) or complex II (succinate-ubiquinone reductase) to complex III (bc1 complex). The quinone nucleus of ubiquinone is derived directly from 4-hydroxybenzoate, while the isoprenoid subunits of the polyisoprenoid tail are synthesized via the methylerythritol phosphate pathway I, which feeds isoprene units into the Polyprenyl Biosynthesis pathways. The number of isoprenoid subunits in the ubiquinone side chain vary in different species. For example, Saccharomyces cerevisiae S288c has 6 such subunits, Escherichia coli K12 has 8, rat and mouse have 9, and Homo sapiens has 10. The ubiquinones are often named according to the number of carbons in the side chain (e.g. ubi-30) or the number of isoprenoid subunits (e.g. Q-10). Following addition of the polyprenyl tail, the product (4-hydroxy-3-polyprenylbenzoate), is processed in three steps, namely decarboxylation, oxidation, and methylation. The prokaryotic and eukaryotic pathways differ in the order of these steps: in eukaryotes the compound is oxidized and methylated prior to decarboxylation; in prokaryotes the compound is first decarboxylated, followed by oxidation and methylation. The ubiquinone biosynthesis pathway has been elucidated primarily by the use of mutant strains that accumulate pathway intermediates; some of the enzymes in this pathway have not been biochemically characterized. About This Pathway ubiquinone-9 (Q-9) has been reported in different types of eukaryotic organisms. It is the only quinone found in many animals, including the common mammals mouse (Mus musculus) and rat (Rattus norvegicus), the fish Sander vitreus (walleye), the worm Caenorhabditis elegans [PMID 17482885], and certain insects, such as the house fly (Musca domestica) and the cabbage white butterfly Pieris rapae [PMID 13673033]. Q-9 is also synthesized by several fungal species. It has been found in the Basidiomycota species Puccinia coronata avenae f. sp. avenae, Pucciniastrum boehmeriae and Melampsora epitea, and the Ascomycota species Cyberlindnera jadinii [PMID 13673033] and Yarrowia lipolytica [PMID 3983092]. A recent study of the distribution of quinones in fungi belonging to the Eurotiales, Onygenales, and related genera, found that organisms belonging to the genus Thermoascus and Ascosphaera, as well as members of the Arthrodermataceae family, contain Q-9 [PMID 10768477]. In addition, Q-9 is found in plants, including Arabidopsis thaliana [PMID 12437513, 15784989] and in algae, including at least green algae (Cladophora) and brown algae [PMID 13673033]. For discussion of prokaryotic ubiquinone-9 biosynthesis, see the corresponding ubiquinone-9 biosynthesis (prokaryotic) pathway in MetaCyc.
